A KEGG organism pathway
Organism: Infirmifilum lucidum (Prokaryotes > Archaea > Thermoproteota > Infirmifilum)
Projected from a reference pathway through KEGG orthologs, so not all of it need apply to this organism.
Only part of this genome's gene assignments is listed here.

Reactions:
* (R)-Pantoate => (R)-4-Phosphopantoate. ATP + (R)-Pantoate <=> ADP + (R)-4-Phosphopantoate (R09378, EC 2.7.1.169). Catalysed by pantoate kinase: IG193_02500.
* Pantetheine 4'-phosphate <=> Dephospho-CoA. ATP + Pantetheine 4'-phosphate <=> Diphosphate + Dephospho-CoA (R03035, EC 2.7.7.3). Catalysed by pantetheine-phosphate adenylyltransferase: IG193_04915.
* Dephospho-CoA => CoA. GTP + Dephospho-CoA <=> GDP + CoA (R12608, EC 2.7.1.237). Catalysed by GTP-dependent dephospho-CoA kinase: IG193_04965.

Name of this pathway: Pantothenate and CoA biosynthesis - Infirmifilum lucidum
KEGG pathway thel00770
Class: Metabolism > Metabolism of cofactors and vitamins
